A KEGG organism pathway
Organism: Maniola jurtina (meadow brown) (Eukaryotes > Animals > Insects > Lepidoptera)
Genes are placed on KEGG's reference pathway by orthology. The organism may not use every step.

Genes:
* TfIIA-L (123868264): transcription initiation factor IIA subunit 1 [K03122]
* TfIIA-S (123875078): transcription initiation factor IIA subunit 2 [K03123]
* TfIIB (123879842): transcription initiation factor IIB isoform X1 [K03124]
* 123868912: TATA box-binding protein-like 1 [K03120]
* Tbp (123869570): TATA-box-binding protein [K03120]
* 123869575: TATA-box-binding protein-like [K03120]
* Taf1 (123871592): transcription initiation factor TFIID subunit 1 isoform X1 [K03125; EC 2.3.1.48, 2.7.11.1]
* Taf2 (123878976): transcription initiation factor TFIID subunit 2-like [K03128]
* 123869815: transcription initiation factor TFIID subunit 7-like [K03132]
* 123880331: transcription initiation factor TFIID subunit 7-like [K03132]
* 123880363: transcription initiation factor TFIID subunit 7-like [K03132]
* Taf8 (123873285): transcription initiation factor TFIID subunit 8 [K14649]
* 123878692: transcription initiation factor TFIID subunit 10-like [K03134]
* wda (123868662): TAF5-like RNA polymerase II p300/CBP-associated factor-associated factor 65 kDa subunit 5L isoform X1 [K03130]
* Taf5 (123871550): transcription initiation factor TFIID subunit 5 [K03130]
* Taf4 (123866537): transcription initiation factor TFIID subunit 4 [K03129]
* Taf12 (123876807): transcription initiation factor TFIID subunit 12 [K03126]
* Taf6 (123864298): transcription initiation factor TFIID subunit 6 isoform X1 [K03131]
* Taf9 (123873740): transcription initiation factor TFIID subunit 9 [K03133]
* Taf11 (123874096): transcription initiation factor TFIID subunit 11 [K03135]
* Taf13 (123867667): transcription initiation factor TFIID subunit 13-like isoform X1 [K03127]
* TfIIEalpha (123866906): general transcription factor IIE subunit 1 [K03136]
* TfIIEbeta (123869922): transcription initiation factor IIE subunit beta [K03137]
* TfIIFalpha (123864377): general transcription factor IIF subunit 1 isoform X1 [K03138]
* TfIIFbeta (123865446): general transcription factor IIF subunit 2 isoform X1 [K03139; EC 5.6.2.-]
* Tfb1 (123876766): general transcription factor IIH subunit 1 [K03141]
* Ssl1 (123872669): general transcription factor IIH subunit 2 [K03142]
* 123879994: general transcription factor IIH subunit 2-like [K03142]
* Tfb4 (123877652): general transcription factor IIH subunit 3 [K03143]
* mrn (123875919): general transcription factor IIH subunit 4 [K03144]
* hay (123868416): general transcription and DNA repair factor IIH helicase subunit XPB [K10843; EC 5.6.2.4]
* Xpd (123874544): general transcription and DNA repair factor IIH helicase subunit XPD [K10844; EC 5.6.2.3]
* Tfb5 (123873582): general transcription factor IIH subunit 5 [K10845]
* Cdk7 (123874522): cyclin-dependent kinase 7 [K02202; EC 2.7.11.22, 2.7.11.23]
* Mat1 (123865689): CDK-activating kinase assembly factor MAT1 [K10842]
* CycH (123877035): cyclin-H [K06634]

Name of this pathway: Basal transcription factors - Maniola jurtina (meadow brown)
KEGG pathway mju03022
Class: Genetic Information Processing > Transcription
